Pentose phosphate pathway in Odontophorus gujanensis

Class: Carbohydrate degradation. Proteins placed by automatic annotation (unreviewed entries).

Sub-pathway: D-ribose 5-phosphate from D-ribulose 5-phosphate (non-oxidative stage)
Step 1 of 1: ribose-5-phosphate isomerase (EC 5.3.1.6). Genes: Rpia (ODOGUJ_R02212, A0A7K9YCI7)
  aldehydo-D-ribose 5-phosphate = D-ribulose 5-phosphate [RHEA:14657]

Sub-pathway: D-glyceraldehyde 3-phosphate and beta-D-fructose 6-phosphate from D-ribose 5-phosphate and D-xylulose 5-phosphate (non-oxidative stage)
Step 2 of 3: transaldolase (EC 2.2.1.2). Genes: Taldo1 (ODOGUJ_R07731, A0A7K9YG63)
  D-sedoheptulose 7-phosphate + D-glyceraldehyde 3-phosphate = D-erythrose 4-phosphate + beta-D-fructose 6-phosphate [RHEA:17053]

Sub-pathway: D-ribulose 5-phosphate from D-glucose 6-phosphate (oxidative stage)
Step 2 of 3: 6-phosphogluconolactonase (EC 3.1.1.31). Genes: Pgls (ODOGUJ_R08637, A0A7K9Y4J7)
  6-phospho-D-glucono-1,5-lactone + H2O = 6-phospho-D-gluconate + H(+) [RHEA:12556]
Step 2 of 3: 6-phosphogluconolactonase (EC 3.1.1.31); glucose-6-phosphate dehydrogenase (NADP(+)) (EC 1.1.1.49); glucose-6-phosphate dehydrogenase [NAD(P)(+)] (EC 1.1.1.363); glucose 1-dehydrogenase [NAD(P)(+)] (EC 1.1.1.47). Genes: H6pd (ODOGUJ_R07911, A0A7K9YDH6)
  6-phospho-D-glucono-1,5-lactone + H2O = 6-phospho-D-gluconate + H(+) [RHEA:12556]
  D-glucose 6-phosphate + NADP(+) = 6-phospho-D-glucono-1,5-lactone + NADPH + H(+) [RHEA:15841]
  D-glucose 6-phosphate + NAD(+) = 6-phospho-D-glucono-1,5-lactone + NADH + H(+) [RHEA:38215]
  D-glucose 6-sulfate + NADP(+) = 6-sulfo-D-glucono-1,5-lactone + NADPH + H(+) [RHEA:62080]
  D-glucose + NAD(+) = D-glucono-1,5-lactone + NADH + H(+) [RHEA:14293]
  D-galactose 6-phosphate + NADP(+) = 6-phospho-D-galactono-1,5-lactone + NADPH + H(+) [RHEA:62072]
  D-glucosamine 6-phosphate + NADP(+) = 2-amino-2-deoxy-6-phospho-D-glucono-1,5-lactone + NADPH + 2 H(+) [RHEA:62088]
  2-deoxy-D-glucose 6-phosphate + NAD(+) = 2-deoxy-6-phospho-D-glucono-1,5-lactone + NADH + H(+) [RHEA:62064]
  D-glucose + NADP(+) = D-glucono-1,5-lactone + NADPH + H(+) [RHEA:14405]
  2-deoxy-D-glucose 6-phosphate + NADP(+) = 2-deoxy-6-phospho-D-glucono-1,5-lactone + NADPH + H(+) [RHEA:62068]
  D-galactose 6-phosphate + NAD(+) = 6-phospho-D-galactono-1,5-lactone + NADH + H(+) [RHEA:62076]
Step 3 of 3: phosphogluconate dehydrogenase (NADP(+)-dependent, decarboxylating) (EC 1.1.1.44). Genes: Pgd (ODOGUJ_R01715, A0A7K9YT01)
  6-phospho-D-gluconate + NADP(+) = D-ribulose 5-phosphate + CO2 + NADPH [RHEA:10116]
